# Teichoic acid biosynthesis - Mycobacterium simiae
KEGG pathway msim00552
Organism: Mycobacterium simiae (Prokaryotes > Bacteria > Actinomycetota > Mycobacterium)
Derived from the reference map by orthology, which does not show that the pathway is active here.
Class: Metabolism > Glycan biosynthesis and metabolism

Reactions
di-trans,poly-cis-Undecaprenyl diphosphate => di-trans,poly-cis-Undecaprenyl phosphate. di-trans,poly-cis-Undecaprenyl diphosphate + H2O <=> di-trans,poly-cis-Undecaprenyl phosphate + Orthophosphate (R05627, EC 3.6.1.27). Catalysed by undecaprenyl-diphosphatase: uppP (MSIM_46820).
UDP-N-acetyl-D-glucosamine + di-trans,poly-cis-Undecaprenyl phosphate => N-Acetyl-alpha-D-glucosaminyl-diphospho-ditrans,octacis-undecaprenol. UDP-N-acetyl-D-glucosamine + di-trans,poly-cis-Undecaprenyl phosphate <=> N-Acetyl-alpha-D-glucosaminyl-diphospho-ditrans,octacis-undecaprenol + UMP (R12859, EC 2.7.8.33). Catalysed by UDP-GlcNAc:undecaprenyl-phosphate/decaprenyl-phosphate GlcNAc-1-phosphate transferase: wecA (MSIM_39690).
